# Redox homeostasis > glutathione-based redox regulation > glutathione S-transferase activities > class lambda glutathione S-transferase

Organism: Cucumis sativus L.
Source: MapMan bin assignment (PLAZA 5.0)

Genes assigned to this bin (4):
CsaV3_3G035360, CsaV3_5G006450, CsaV3_3G035350, CsaV3_3G035330

Identifier: 10.3.3.5
Parent bin: Redox homeostasis > glutathione-based redox regulation > glutathione S-transferase activities
